Pathway: Protein processing in endoplasmic reticulum - Acetobacter vaccinii
KEGG pathway acek04141
Organism: Acetobacter vaccinii (Prokaryotes > Bacteria > Alphaproteobacteria > Acetobacter)
Projected from a reference pathway through KEGG orthologs, so not all of it need apply to this organism.
Only part of this genome's gene assignments is listed here.
Class: Genetic Information Processing > Folding, sorting and degradation

Genes
* htpG (FLP30_06620): molecular chaperone HtpG [K04079]
